Organism: Physcomitrium patens
Source: MapMan bin assignment (PLAZA 5.0)

Subgroup 1 (10):
- LOC112284840 (cyclin-A1-4)
- LOC112291127 (putative cyclin-A3-1)
- LOC112292571 (cyclin-A1-4)
- LOC112294776 (cyclin-A1-4)
- LOC112274767 (cyclin-A1-4)
- LOC112293425 (cyclin-A1-4)
- LOC112295731 (cyclin-A1-4)
- LOC112274588 (cyclin-A1-4)
- LOC112292440 (cyclin-A1-4)
- LOC112294815 (cyclin-A1-4)

Subgroup 2 (2):
- LOC112280941 (protein IN CHLOROPLAST ATPASE BIOGENESIS, chloroplastic)
- LOC112290225 (protein IN CHLOROPLAST ATPASE BIOGENESIS, chloroplastic)

Subgroup 3 (2):
LOC112292199, Pp3c9_18910

Subgroup 4 (2):
LOC112276055, LOC112276427

Subgroup 5 (2):
LOC112286243, LOC112291992

Subgroup 6 (2):
LOC112282446, Pp3c27_2950

Subgroup 7 (1):
LOC112287471

Subgroup 8 (5):
LOC112273706, LOC112276653, LOC112276654, LOC112285488, LOC112286125

Subgroup 9 (2):
LOC112286980, LOC112292376

Subgroup 10 (6):
Pp3c2_24723, LOC112288616, Pp3c2_24700, Pp3c2_24721, LOC112284685, LOC112286894

MapMan bin: Cell cycle organisation > cell cycle control > cyclin-dependent regulation > cyclin activities
Identifier: 13.1.1.1
Parent bin: Cell cycle organisation > cell cycle control > cyclin-dependent regulation
Child terms with annotated genes: Cell cycle organisation > cell cycle control > cyclin-dependent regulation > cyclin activities > cyclin (CYCA) (10); Cell cycle organisation > cell cycle control > cyclin-dependent regulation > cyclin activities > cyclin (CYL1) (2); Cell cycle organisation > cell cycle control > cyclin-dependent regulation > cyclin activities > cyclin (CYCB) (2); Cell cycle organisation > cell cycle control > cyclin-dependent regulation > cyclin activities > cyclin (CYCC) (2); Cell cycle organisation > cell cycle control > cyclin-dependent regulation > cyclin activities > cyclin (CYCD) (2); Cell cycle organisation > cell cycle control > cyclin-dependent regulation > cyclin activities > cyclin (CYCH) (2); Cell cycle organisation > cell cycle control > cyclin-dependent regulation > cyclin activities > cyclin (CYCJ) (1); Cell cycle organisation > cell cycle control > cyclin-dependent regulation > cyclin activities > cyclin (CYCP) (5); Cell cycle organisation > cell cycle control > cyclin-dependent regulation > cyclin activities > cyclin (CYCL) (2); Cell cycle organisation > cell cycle control > cyclin-dependent regulation > cyclin activities > cyclin (CYCT) (6)
